EMBL GEMs Mycobacterium brumae, a genome-scale metabolic model of Mycobacterium brumae: subsystems with one or two reactions
The model file names no subsystems; reactions are grouped by the subsystem or pathway that their identifiers have in BiGG, VMH, KEGG or MetaCyc, so a group may be only a fragment of its pathway.

Benzoate degradation
- CoA + 3-Oxoadipyl-CoA → Acetyl-CoA + Succinyl-CoA in the cytosol. 3-oxoadipyl-CoA thiolase (EC 2.3.1.174), encoded by WP_090589222.1.

Urea cycle and metabolism of amino groups
- 4-Aminobutanal + H2O + NADP+ → 4-Aminobutanoate + 2 H+ + NADPH in the cytosol. 4-Aminobutyraldehyde:NAD+ oxidoreductase (EC 1.2.1.3), encoded by WP_090588149.1.

Tyrosine metabolism
- H2O + NAD+ + 2-Hydroxy-5-carboxymethylmuconate-Semialdehyde → 2 H+ + NADH + 5-Carboxymethyl-2-hydroxymuconate in the cytosol. 4 carboxy 2 hydroxymuconate 6 semialdehyde dehydrogenase (EC 1.2.1.60), no gene assigned.
- 2-Hydroxyhepta-2-4-dienedioate ⇌ 2-Oxohept-3-ene-1,7-dioate in the cytosol. 2-hydroxyhepta-2,4-diene-1,7-dioate isomerase, encoded by WP_090585467.1.

Aminosugars metabolism
- N-Acetyl-D-glucosamine 6-phosphate ⇌ N-Acetyl-D-glucosamine 1-phosphate in the cytosol. Phosphoacetylglucosamine mutase (EC 5.4.2.3), encoded by WP_090588872.1.

Carbohydrate Metabolism
- (S)-2-Acetolactate + H+ → CO2 + R Acetoin in the cytosol. Acetolactate decarboxylase (EC 4.1.1.5), no gene assigned.

Nucleotides and nucleic acids
- ATP + Deoxycytidine → ADP + DCMP + H+ in the cytosol. Deoxycytidine kinase (EC 2.7.1.145, 2.7.1.213, 2.7.1.74), no gene assigned.

Purine synthesis
- Adenosine + GTP → AMP + GDP + H+ in the cytosol. Adenosine kinase, encoded by WP_090592236.1.
- Adenosine + DGTP → AMP + DGDP + H+ in the cytosol. Adenosine kinase, encoded by WP_090592236.1.

Transport of unknown mechanism
- Acetamide [extracellular space] ⇌ Acetamide [cytosol]. Acetamide transport, extracellular, no gene assigned.

Thiamine metabolism
- 5-amino-1-(5-phospho-D-ribosyl)imidazole + 2 H+ → 4-Amino-5-hydroxymethyl-2-methylpyrimidine + Glycolaldehyde + Phosphate in the cytosol. 4 amino 5 hydroxymethyl 2 methylpyrimidine synthetase, encoded by WP_090588678.1.

IMP Biosynthesis
- 5-amino-1-(5-phospho-D-ribosyl)imidazole + CO2 ⇌ 5-amino-1-(5-phospho-D-ribosyl)imidazole-4-carboxylate + H+ in the cytosol. Phosphoribosylaminoimidazole carboxylase (EC 4.1.1.21), encoded by (WP_090587373.1 and WP_090587410.1) or (WP_090587408.1 and WP_090587410.1).

1 2 Propanediol Catabolism
- H+ + NADH + Propanal ⇌ NAD+ + 1-Propanol in the cytosol. Alcohol dehydrogenase Propanal (EC 1.1.1.202), no gene assigned.
- CoA + NAD+ + Propanal ⇌ H+ + NADH + Propanoyl-CoA in the cytosol. Methylmalonate-semialdehyde dehydrogenase (propanol) (EC 1.2.1.87), encoded by WP_090588211.1.

Other Amino Acid Metabolism
- H2O + Acetamide → Acetate + Ammonium in the cytosol. Amidase (EC 3.5.1.4), encoded by WP_090592559.1.
- Choline + NAD+ → Betaine aldehyde + H+ + NADH in the cytosol. Choline dehydrogenase (EC 1.1.1.1), encoded by WP_090593133.1.

Ubiquinone Biosynthesis
- 2-Demethylmenaquinone 8 + S-Adenosyl-L-methionine + H+ → S-Adenosyl-L-homocysteine + Menaquinol 8 in the cytosol. S-adenosylmethione:2-demthylmenaquinone methyltransferase (menaquinone 8), encoded by WP_090588492.1.

Alternate Carbon and Nitrogen source, Amines and Polyamines Metabolism
- Betaine aldehyde + H2O + NADP+ → Glycine betaine + 2 H+ + NADPH in the cytosol. Betaine-aldehyde dehydrogenase (EC 1.2.1.8), no gene assigned.

Starch and sucrose metabolism
- H2O + Cellobiose → 2 D-Glucose in the cytosol. Beta-glucosidase (EC 3.2.1.74), encoded by WP_090587735.1.
- H2O + Maltose → 2 D-Glucose in the cytosol. Alpha glucosidase (EC 3.2.1.20), encoded by WP_090586851.1.

Butanoate metabolism
- NAD+ + R R 2 3 Butanediol ⇌ H+ + NADH + R Acetoin in the cytosol. R R  butanediol dehydrogenase (EC 1.1.1.4), encoded by WP_090591437.1.
- CO2 + H2O ⇌ H+ + Bicarbonate in the cytosol. HCO3 equilibration reaction (EC 4.2.1.1), encoded by WP_090584946.1 or WP_090586060.1 or WP_090593435.1 (can also be spontaneous).

Aromatic Compound degradation
- NAD+ + Benzyl alcohol ⇌ H+ + NADH + Benzaldehyde in the cytosol. Benzyl alcohol dehydrogenase (EC 1.1.1.90), encoded by WP_090585032.1 or WP_090589490.1.
- H2O + NAD+ + Benzaldehyde → 2 H+ + NADH + Benzoate in the cytosol. Benzaldehyde dehydrogenase (EC 1.2.1.29), no gene assigned.

Cellulose Metabolism
- 2 H2O + Cellulose (n=6 repeating units) → 3 Cellobiose in the cytosol. Celluase, no gene assigned.

Purine metabolism
- ATP + Deoxyguanosine → ADP + DGMP + H+ in the cytosol. Deoxyguanosine kinase (EC 2.7.1.113, 2.7.1.145, 2.7.1.74), no gene assigned.
- ATP + IDP → ADP + ITP in the cytosol. Nucleoside diphosphate kinase  ATPIDP (EC 2.7.4.6), encoded by WP_090593538.1.

Folate biosynthesis
- Dihydroneopterin → Glycolaldehyde + 2 Amino 4 hydroxy 6 hydroxymethyl 7 8 dihydropteridine in the cytosol. Dihydroneopterin aldolase, no gene assigned.

UTP/CTP de novo Synthesis
- (S)-Dihydroorotate + Menaquinone 6 ⇌ Orotate + Menaquinol 6 in the cytosol. DHORD3 (EC 1.3.3.1), encoded by WP_090587987.1.

Riboflavin metabolism
- GTP + 3 H2O → Formate + 2 H+ + Diphosphate + 2 5 Diamino 6 hydroxy 4 5 phosphoribosylamino pyrimidine in the cytosol. GTP cyclohydrolase II, encoded by WP_090585180.1.
- H+ + H2O + 2 5 Diamino 6 hydroxy 4 5 phosphoribosylamino pyrimidine → 5-Amino-6-(5'-phosphoribosylamino)uracil + Ammonium in the cytosol. Diaminohydroxyphosphoribosylaminopyrimidine deaminase, encoded by WP_090585220.1 or WP_090588200.1.

Methane metabolism
- Formate + NAD+ → CO2 + NADH in the cytosol. Formate dehydrogenase (EC 1.2.1.2), encoded by WP_090585397.1 and WP_090585624.1.

Respiratory chain
- NADP+ + Reduced ferredoxin ⇌ H+ + NADPH + Oxidized ferredoxin in the cytosol. FRDO (EC 1.18.1.2), encoded by WP_090591583.1 and WP_090591587.1.
- D-Lactate + Menaquinone 6 → Pyruvate + Menaquinol 6 in the cytosol. LDH D1, no gene assigned.

One carbon pool by folate
- 5,6,7,8-Tetrahydrofolate + S Aminomethyldihydrolipoylprotein → 5,10-Methylenetetrahydrofolate + Ammonium + Dihydrolipolprotein in the cytosol. Glycine cleavage complex (EC 2.1.2.10), encoded by WP_090592262.1.

Galactose metabolism
- H2O + Tryptophanyl-beta-D-glucuronide → D-Glucuronate + H+ + L-Tryptophan in the cytosol. Beta-glucuronidase (tryptophanyl), no gene assigned.
- L-Tryptophan + UDP-D-glucuronate ⇌ UDP + Tryptophanyl-beta-D-glucuronide in the cytosol. Glucuronosyltransferase (tryptophanyl), no gene assigned.

Glucan Metabolism
- 3 H2O + Beta-1,3/1,4-glucan (Barley, n=4, Glc beta1->3,4 Glc) → 4 D-Glucose in the cytosol. Glucan hydrolysis by beta-1,4- and beta-1,3 glucosidase, encoded by WP_090587735.1.
- 5 H2O + Beta-1,3/1,4-glucan (Barley, n=6, Glc beta1->3,4 Glc) → 6 D-Glucose in the cytosol. Glucan hydrolysis by beta-1,4- and beta-1,3 glucosidase, encoded by WP_090587735.1.

Glyoxylate and dicarboxylate metabolism
- Glycolate + O2 → Glyoxylate + Hydrogen peroxide in the cytosol. Glycolate oxidase (EC 1.1.3.15), encoded by WP_090586911.1 or WP_090586922.1.
- Glyoxylate + H2O + NAD+ → 2 H+ + NADH + Oxalate in the cytosol. Glyoxylate oxidase, encoded by WP_090588149.1 or WP_090590453.1.

Glycerolipid metabolism
- D-Glyceraldehyde + H2O + NAD+ → (R)-Glycerate + 2 H+ + NADH in the cytosol. D-Glyceraldehyde dehydrogenase (EC 1.2.1.3), encoded by WP_090588149.1 or WP_090590453.1.

Glyoxylate Metabolism
- ATP + (R)-Glycerate → 3-Phospho-D-glycerate + ADP + H+ in the cytosol. Glycerate kinase (EC 2.7.1.31), encoded by WP_090592246.1.

Calvin cycle/Pentose phosphate pathway
- (R)-S-Lactoylglutathione ⇌ Reduced glutathione + Methylglyoxal in the cytosol. Glyoxalase I; Ni-dependent (EC 4.4.1.5), no gene assigned.

Terpenoid backbone biosynthesis
- Hydroxymethylglutaryl CoA → Acetoacetate + Acetyl-CoA in the cytosol. Hydroxymethylglutaryl-CoA lyase (EC 4.1.3.4), encoded by WP_090589424.1.

Energy Metabolism
- 2 H2 + NADP+ + Ferredoxin (oxidized form 4:2) ⇌ 3 H+ + NADPH + Ferredoxin (reduced form 4:2) in the cytosol. Ferredoxin NADPH linked hydrogenase, no gene assigned.

Channel-type facilitator
- Potassium [cytosol] + H+ [extracellular space] → H+ [cytosol] + Potassium [extracellular space]. Potassium transport out via proton antiport, encoded by WP_090588667.1 or WP_090588668.1 or WP_090588669.1.
- Nitrite [cytosol] → Nitrite [extracellular space]. Nitrite transport, extracellular, encoded by WP_090586830.1.

Laminarine Metabolism
- H2O + Laminaribiose → 2 D-Glucose in the cytosol. Laminaribiase, encoded by WP_090587735.1.

Fructose and mannose metabolism
- GTP + H+ + D-Mannose 1-phosphate → GDP-D-mannose + Diphosphate in the cytosol. Mannose 1 phosphate guanylyltransferase (EC 2.7.7.13), encoded by WP_090587629.1.
- NAD+ + D-Sorbitol → D-Fructose + H+ + NADH in the cytosol. D sorbitol dehydrogenase  D fructose producing (EC 1.1.1.15), encoded by WP_090592598.1.

Photosynthesis
- H+ + NADPH + 0.5 O2 → H2O + NADP+ in the cytosol. Mehler reaction (EC 1.6.3.2), encoded by WP_090588799.1.

Inositol phosphate metabolism
- D-Glucose 6-phosphate → 1D-myo-Inositol 1-phosphate in the cytosol. Myo Inositol 1 phosphate synthase (EC 5.5.1.4), encoded by WP_090586382.1.

Inositol Metabolism
- CoA + Malonate semialdehyde + NAD+ → Acetyl-CoA + CO2 + NADH in the cytosol. Methylmalonate-semialdehyde dehydrogenase (malonic semialdehyde) (EC 1.2.1.27), encoded by WP_090587776.1 or WP_090588211.1.

Sugar Metabolism
- Maltoheptaose → Maltooligosyltrehalose in the cytosol. MOTS, encoded by WP_090592423.1.
- H2O + Maltooligosyltrehalose → Maltopentaose + Trehalose in the cytosol. MOTH, encoded by WP_090592428.1.

NAD Metabolism
- ATP + Deamino-NAD+ + L-Glutamine + H2O → AMP + L-Glutamate + H+ + NAD+ + Diphosphate in the cytosol. Nicotinate-mononucleotide adenylyltransferase (EC 6.3.5.1), encoded by WP_090593526.1.
- H2O + NMN → Phosphate + N Ribosylnicotinamide C11H15N2O5 in the cytosol. Nicotinamide ribonucleotide phosphohydrolase (EC 3.1.3.5), no gene assigned.

Nicotinate and nicotinamide metabolism
- H+ + Nicotinate + 5-Phospho-alpha-D-ribose 1-diphosphate → Nicotinate D-ribonucleotide + Diphosphate in the cytosol. NAPRTase (EC 2.4.2.11), encoded by WP_090585568.1.

Other
- H+ + Ammonia ⇌ Ammonium in the cytosol. Ammomnium proton dissociation, spontaneous (no gene).

Biomass and maintenance functions
- ATP + H2O → ADP + H+ + Phosphate in the cytosol. Nucleoside-triphosphatase (ATP) (EC 3.6.4.9), encoded by WP_090588666.1 or WP_090588732.1 or WP_090590845.1.
- ATP + H2O → ADP + H+ + Phosphate in the cytosol. ATP maintenance requirement (EC 3.6.1.15, 3.6.1.3, 3.6.1.5), spontaneous (no gene).

Nitrite metabolism
- Nitrate + Reduced thioredoxin → H2O + Nitrite + Oxidized thioredoxin in the cytosol. NTRARz, encoded by WP_090593277.1.

Amino Acid Metabolism
- Glyceraldehyde 3-phosphate + L-Glutamine + Alpha-D-Ribose 5-phosphate → L-Glutamate + H+ + 3 H2O + Phosphate + Pyridoxal 5'-phosphate in the cytosol. Pyridoxal-5-phosphate synthase, encoded by WP_090584733.1 and WP_090584737.1.
- N2-Acetyl-L-ornithine + L-Glutamate ⇌ N-Acetyl-L-glutamate + Ornithine in the cytosol. Ornithine transacetylase (EC 2.3.1.35), encoded by WP_090585692.1 or WP_090587482.1.

Gluconeogenesis
- H+ + Pyruvate + Lipoamide → CO2 + S-Acetyldihydrolipoamide in the cytosol. Pyruvate dehydrogenase (lipoamide) (EC 1.2.4.1), encoded by WP_090588099.1 or WP_090588632.1 or (WP_090591275.1 and WP_090591279.1).
- CoA + S-Acetyldihydrolipoamide ⇌ Acetyl-CoA + Dihydrolipoamide in the cytosol. Pyruvate dehydrogenase (dihydrolipoamide) reversible (EC 2.3.1.12), encoded by WP_090591283.1.

Phenylalanine metabolism
- H+ + L-Phenylalanine → CO2 + Phenethylamine in the cytosol. L-Phenylalanine carboxy-lyase (EC 4.1.1.53), encoded by WP_090589746.1.
- H2O + O2 + Phenethylamine → Hydrogen peroxide + Ammonium + Phenylacetaldehyde in the cytosol. Phenethylamine oxidase (EC 1.4.3.6), no gene assigned.

Respiration
- ATP + Diphosphate → ADP + Inorganic triphosphate in the cytosol. Polyphosphate kinase, encoded by WP_090585450.1 or WP_090588625.1.
- ATP + Phosphate → ADP + Diphosphate in the cytosol. Polyphosphate kinase, encoded by WP_090588625.1.

CoA Biosynthesis
- D-4'-Phosphopantothenate + ATP + L-Cysteine → N-((R)-4-Phosphopantothenoyl)-L-cysteine + AMP + H+ + Diphosphate in the cytosol. 4'-Phosphopantothenate:L-cysteine ligase (EC 6.3.2.5), encoded by WP_090584616.1.

Vitamin B6 metabolism
- O2 + Pyridoxine → Hydrogen peroxide + Pyridoxal in the cytosol. Pyridoxine oxidase (EC 1.4.3.5), encoded by WP_090588343.1 or WP_090589087.1.

Pyridoxine Metabolism
- 2 Hydrogen peroxide + Pyridoxamine → 2 H2O + Ammonium + 0.5 O2 + Pyridoxal in the cytosol. Pyridoxal oxidase (EC 1.4.3.5), encoded by WP_090588343.1 or WP_090589087.1.

Nucleotides
- ATP + H+ + Sulfate → Adenosine 5'-phosphosulfate + Diphosphate in the cytosol. Sulfate adenylyltransferase (EC 2.7.7.4), encoded by WP_090586869.1 and WP_090586871.1.

Secondary transporters
- H+ [extracellular space] + D-Sorbitol [extracellular space] → H+ [cytosol] + D-Sorbitol [cytosol]. D sorbitol transport in via proton symport, no gene assigned.

Cofactor Metabolism
- Isochorismate + Succinic semialdehyde → 2-Succinyl-6-hydroxy-2,4-cyclohexadiene-1-carboxylate + Pyruvate in the cytosol. SHCHCS, encoded by WP_090588495.1.
- Fe2+ + Sirohydrochlorin 2 → 2 H+ + Siroheme in the cytosol. SHCHF2, encoded by WP_090585302.1.

Alanine, aspartate and glutamate metabolism
- Pyruvate + L-Serine ⇌ L-Alanine + Hydroxypyruvate in the cytosol. Serine-pyruvate aminotransferase (EC 2.6.1.51), no gene assigned.

Oxidoreduction of electron transfer metabolites
- H+ + NADPH + Succinyl-CoA ⇌ CoA + NADP+ + Succinic semialdehyde in the cytosol. Succinyl-coA reductase (NADPH) (EC 1.2.1.76), encoded by WP_090589123.1.

Cofactor and Prosthetic Group Metabolism
- Hydrogen peroxide + Reduced thioredoxin → 2 H2O + Oxidized thioredoxin in the cytosol. Hydrogen peroxide reductase (thioredoxin) (EC 1.11.1.16), encoded by (WP_090585114.1 and WP_090585500.1) or (WP_090585114.1 and WP_090593637.1) or (WP_090585500.1 and WP_090586432.1).

Tryptophan metabolism
- 2-Oxoglutarate + L-Tryptophan ⇌ L-Glutamate + Indolepyruvate in the cytosol. Tryptophan transaminase (EC 2.6.1.27), encoded by WP_090586874.1.

UREA CYCLE
- 2 H+ + H2O + Urea → CO2 + 2 Ammonium in the cytosol. Urease (EC 3.5.1.5), encoded by WP_090589037.1 and WP_090589038.1 and WP_090589039.1.

Transport, ABC system
- ATP [cytosol] + H2O [cytosol] + Urea [periplasm] → ADP [cytosol] + H+ [cytosol] + Phosphate [cytosol] + Urea [cytosol]. Urea transport via ABC system (periplasm), encoded by WP_090585823.1 and WP_090589040.1 and WP_090589042.1 and WP_090589043.1 and WP_090589044.1.

Xylan Metabolism
- 2 H2O + Xylotriose ⇌ 3 D-Xylose in the cytosol. Exo-xylosidase, encoded by WP_090587735.1.
- H2O + Xylobiose ⇌ 2 D-Xylose in the cytosol. Exo-xylosidase, encoded by WP_090587735.1.